Rett syndrome
Pan troglodytes pathway, WikiPathways WP4312
This pathway was inferred from Homo sapiens pathway WP4312.gpml (WP4312_r134292) with a 96.0% conversion rate.
Classified as: disease pathway; Rett syndrome; neuron

Protein - protein interaction between genes that are associated with Rett syndrome like phenotype according to the paper Ehrhart et al. 2018 "current developments in the genetics of Rett and Rett-like syndrome" Curr. Psy.

Steps of the pathway (the order is not curated; it follows the arrows of the diagram):
1. KCNJ10 stimulates GABBR2 (Reactome R-HSA-1013011; GABA B receptor G-protein beta-gamma and Kir3 channel complex)
2. GNAO1 -| SCN2A:SCN1A complex (Dopaminergic Synapse; KEGG Pathway map04728)
3. GNAO1 stimulates GABBR2 (GABAergic Synapse; KEGG Pathway map04727)
4. SCN2A:SCN1A complex binds SCN8A (PMID 22905747)
5. SCN2A -| KCNQ2 (PMID 16464983)
6. IMPDH2 binds EIF2B2 (In Caenorhabditis elegans)
7. STXBP1 -> HTT (PMID 17500595)
8. HTT cleaves GRIN2B (Huntington Disease; KEGG Pathway map05016)
9. GRIN2B binds GRIN2A (Alcoholism; KEGG Pathway map05034)
10. GRIN2B is linked to SHANK3
11. SHANK3 is linked to SYNGAP1 (PMID 27507650)
12. HAP1 binds GABRD (GABAergic synapse; KEGG Pathway map04727)
13. HAP1 binds HTT (PMID 19262167)
14. HAP1 binds GABRA3 (GABAergic synapse; KEGG Pathway map04727)
15. GABRD binds GABRA3 (Nicotine addiction; KEGG Pathway map05033)
16. CDKL5 binds MECP2 (PMID 15917271)
17. MECP2 -| FOXG1 (PMID 24662006)
18. MECP2 binds SHANK3 (PMID 24164323)
19. MECP2 -> NCOR1:TBL1X:GPS2:TBL1XR1:NCOR2 complex (PMID 27288453)
20. FOXG1 stimulates KDM5B (PMID 19623215)
21. FOXG1 -> HDAC1 (PMID 11238932)
22. HDAC1 binds MECP2 (PMID 9620804)
23. HDAC1 binds CHD4 (PMID 9885572)
24. NCOR1:TBL1X:GPS2:TBL1XR1:NCOR2 complex binds HDAC5 (PMID 24920159)
25. HDAC5 stimulates TBL1XR1 (PMID 23752268)
26. HDAC5 stimulates CHD4 (Viral carcinogenesis; KEGG Pathway map05203)
27. TRRAP stimulates HDAC1 (PMID 10611234)
28. RHOBTB2 binds BRAF (PMID 15752761)
29. SATB2 binds HDAC1 (PMID 18333962)
30. CRK -> BRAF (map04722 is ID corresponding to name of PW.; KEGG Pathway Neurotrophin signaling pathway)
31. TAF1B stimulates HDAC1 (PMID 15136563)
32. TAF1B stimulates CHD4 (Reactome R-HSA-427359; SIRT1 negatively regulates rRNA expression)
33. ACTL6B stimulates HDAC1 (PMID 21931736)
34. TCF4 stimulates BRAF
35. SMARCA2 is linked to SMARCA4 + ACTL6B (PMID 22939629)
36. HIVEP2 binds TCF4 (PMID 26153216)
37. TCF4 -| NCOR1:TBL1X:GPS2:TBL1XR1:NCOR2 complex (PMID 28295012)
38. TCF4 -| MEF2C (PMID 24058414)
39. MEF2C stimulates HDAC5 (PMID 23752268)
40. SMARCA1 is linked to SMARCA4 (PMID 22939629)
41. SMARCA1 binds CECR2
42. SMARCA1 is linked to HDAC8
43. HDAC8 binds CHD4 (Histone Deactylase complex found via Gene Ontology)
44. HDAC8 binds HDAC5 (Alcoholism; KEGG Pathway map05034)
45. SYNE2 -> SMC1A (Reactome R-HSA-1221632; Meiotic synapsis pathway)
46. SMC1A stimulates HDAC8 (PMID 23752268)

Also drawn, without a connecting line: SRRM3:XAB2 complex; EIF2B2

Gene products (49): EIF2B2, MECP2, TAF1B, GABRA3, NCOR1, SMARCA2, MEF2C, HAP1, FOXG1, SCN2A, SATB2, TBL1X, GNAO1, SCN1A, SRRM3, HDAC5, GABBR2, SCN8A, KDM5B, CHD4, SMC1A, GRIN2B, TCF4, HDAC8, CDKL5, SYNGAP1, GABRD, SHANK3, SYNE2, HDAC1, CECR2, BRAF, GPS2, HTT, SMARCA1, ACTL6B, IMPDH2, STXBP1, TBL1XR1, HIVEP2, SMARCA4, NCOR2, KCNJ10, GRIN2A, XAB2, TRRAP, KCNQ2, RHOBTB2, CRK

Diagram labels: NCoR complex
References:
- Grainger RJ et al. (2009) Physical and genetic interactions of yeast Cwc21p, an ortholog of human SRm300/SRRM2, suggest a role at the catalytic center of the spliceosome. RNA. PMID 19854871
- Li J et al. (2016) Long-term potentiation modulates synaptic phosphorylation networks and reshapes the structure of the postsynaptic interactome. Sci Signal. PMID 27507650
- Jacob FD et al. (2009) Atypical Rett syndrome with selective FOXG1 deletion detected by comparative genomic hybridization: case report and review of literature. Eur J Hum Genet. PMID 19623215
- Guise AJ et al. (2014) Probing phosphorylation-dependent protein interactions within functional domains of histone deacetylase 5 (HDAC5). Proteomics. PMID 24920159
- Potts RC et al. (2011) CHD5, a brain-specific paralog of Mi2 chromatin remodeling enzymes, regulates expression of neuronal genes. PLoS One. PMID 21931736
- Waga C et al. (2014) Identification of two novel Shank3 transcripts in the developing mouse neocortex. J Neurochem. PMID 24164323
- Kearney JA et al. (2006) Severe epilepsy resulting from genetic interaction between Scn2a and Kcnq2. Hum Mol Genet. PMID 16464983
- Kuroda Y et al. (2002) Brain-specific expression of the nuclear actin-related protein ArpNalpha and its involvement in mammalian SWI/SNF chromatin remodeling complex. Biochem Biophys Res Commun. PMID 12437990
- Kaltenbach LS et al. (2007) Huntingtin interacting proteins are genetic modifiers of neurodegeneration. PLoS Genet. PMID 17500595
- Joshi P et al. (2013) The functional interactome landscape of the human histone deacetylase family. Mol Syst Biol. PMID 23752268
- McMahon SB et al. (2000) The essential cofactor TRRAP recruits the histone acetyltransferase hGCN5 to c-Myc. Mol Cell Biol. PMID 10611234
- Havugimana PC et al. (2012) A census of human soluble protein complexes. Cell. PMID 22939629
- Mari F et al. (2005) CDKL5 belongs to the same molecular pathway of MeCP2 and it is responsible for the early-onset seizure variant of Rett syndrome. Hum Mol Genet. PMID 15917271
- Forrest MP et al. (2013) Knockdown of human TCF4 affects multiple signaling pathways involved in cell survival, epithelial to mesenchymal transition and neuronal differentiation. PLoS One. PMID 24058414
- Yao J et al. (2001) The winged-helix protein brain factor 1 interacts with groucho and hes proteins to repress transcription. Mol Cell Biol. PMID 11238932
- Gyorgy AB et al. (2008) SATB2 interacts with chromatin-remodeling molecules in differentiating cortical neurons. Eur J Neurosci. PMID 18333962
- Kyle SM et al. (2016) MeCP2 co-ordinates liver lipid metabolism with the NCoR1/HDAC3 corepressor complex. Hum Mol Genet. PMID 27288453
- Nan X et al. (1998) Transcriptional repression by the methyl-CpG-binding protein MeCP2 involves a histone deacetylase complex. Nature. PMID 9620804
- Chen J et al. (2014) Dysregulation of the IGF-I/PI3K/AKT/mTOR signaling pathway in autism spectrum disorders. Int J Dev Neurosci. PMID 24662006
- Myagmar BE et al. (2005) PARG1, a protein-tyrosine phosphatase-associated RhoGAP, as a putative Rap2 effector. Biochem Biophys Res Commun. PMID 15752761
- Wu LL et al. (2009) Huntingtin associated protein 1 and its functions. Cell Adh Migr. PMID 19262167
- Xue Y et al. (1998) NURD, a novel complex with both ATP-dependent chromatin-remodeling and histone deacetylase activities. Mol Cell. PMID 9885572
- Kutney SN et al. (2004) A signaling role of histone-binding proteins and INHAT subunits pp32 and Set/TAF-Ibeta in integrating chromatin hypoacetylation and transcriptional repression. J Biol Chem. PMID 15136563
- Liu H et al. (2017) Correlations between TBL1XR1 and recurrence of colorectal cancer. Sci Rep. PMID 28295012
- Srivastava S et al. (2016) Loss-of-function variants in HIVEP2 are a cause of intellectual disability. Eur J Hum Genet. PMID 26153216
- Oliva M et al. (2012) Sodium channels and the neurobiology of epilepsy. Epilepsia. PMID 22905747
- Banting GS et al. (2005) CECR2, a protein involved in neurulation, forms a novel chromatin remodeling complex with SNF2L. Hum Mol Genet. PMID 15640247
- A Côté-Biron et al. (2018) A249 Role of LRP6 in KRAS and BRAF mutated colorectal cancer https://doi.org/10.1093/jcag/gwy009.249. DOI 10.1093/jcag/gwy009.249